# Pyruvate metabolism - Marinobacter shengliensis
KEGG pathway mshe00620
Organism: Marinobacter shengliensis (Prokaryotes > Bacteria > other Gammaproteobacteria > Marinobacter)
Genes are placed on KEGG's reference pathway by orthology. The organism may not use every step.
Class: Metabolism > Carbohydrate metabolism

Pyruvate oxidation, pyruvate => acetyl-CoA (module M00307, complete in this genome):
1) Pyruvate + Thiamin diphosphate => 2-(alpha-Hydroxyethyl)thiamine diphosphate. Pyruvate + Thiamin diphosphate <=> 2-(alpha-Hydroxyethyl)thiamine diphosphate + CO2 (R00014, EC 1.2.4.1). Catalysed by pyruvate dehydrogenase E1 component: aceE (MAALD49_32810).
2) 2-(alpha-Hydroxyethyl)thiamine diphosphate + Enzyme N6-(lipoyl)lysine <=> [Dihydrolipoyllysine-residue acetyltransferase] S-acetyldihydrolipoyllysine + Thiamin diphosphate (R03270, EC 1.2.4.1). Catalysed by pyruvate dehydrogenase E1 component: aceE.
3) [Dihydrolipoyllysine-residue acetyltransferase] S-acetyldihydrolipoyllysine <=> Acetyl-CoA + Enzyme N6-(dihydrolipoyl)lysine. Acetyl-CoA + Enzyme N6-(dihydrolipoyl)lysine <=> CoA + [Dihydrolipoyllysine-residue acetyltransferase] S-acetyldihydrolipoyllysine (R02569, EC 2.3.1.12). Catalysed by pyruvate dehydrogenase E2 component (dihydrolipoyllysine-residue acetyltransferase): aceF (MAALD49_32800).
  Alternative to steps 1-3: Pyruvate => Acetyl-CoA. Pyruvate + CoA + NAD+ <=> Acetyl-CoA + CO2 + NADH + H+ (R00209, EC 1.2.1.104). Catalysed by pyruvate dehydrogenase E1 component: aceE; dihydrolipoyl dehydrogenase: lpdG (MAALD49_21810), MAALD49_34650; pyruvate dehydrogenase E2 component (dihydrolipoyllysine-residue acetyltransferase): aceF. Alternatively: 2 Reduced ferredoxin + Acetyl-CoA + CO2 + 2 H+ <=> 2 Oxidized ferredoxin + Pyruvate + CoA (R01196, EC 1.2.7.1). Catalysed by pyruvate-ferredoxin/flavodoxin oxidoreductase: nifJ (MAALD49_36140). Alternatively: Pyruvate + CoA + Oxidized flavodoxin <=> Acetyl-CoA + CO2 + Reduced flavodoxin (R10866, EC 1.2.8.1). Catalysed by pyruvate-ferredoxin/flavodoxin oxidoreductase: nifJ.
4) Enzyme N6-(dihydrolipoyl)lysine <=> Enzyme N6-(lipoyl)lysine. Enzyme N6-(dihydrolipoyl)lysine + NAD+ <=> Enzyme N6-(lipoyl)lysine + NADH + H+ (R07618, EC 1.8.1.4). Catalysed by dihydrolipoyl dehydrogenase: lpdG, MAALD49_34650.

Phosphate acetyltransferase-acetate kinase pathway, acetyl-CoA => acetate (module M00579, complete in this genome):
1) Acetyl-CoA <=> Acetyl phosphate. Acetyl-CoA + Orthophosphate <=> CoA + Acetyl phosphate (R00230, EC 2.3.1.8). Catalysed by phosphate acetyltransferase: pta (MAALD49_22040).
2) Acetyl phosphate <=> Acetate. ATP + Acetate <=> ADP + Acetyl phosphate (R00315, EC 2.7.2.1). Catalysed by acetate kinase: ackA1 (MAALD49_22030).

C4-dicarboxylic acid cycle, NADP - malic enzyme type (module M00172, partly present):
1) Phosphoenolpyruvate => Oxaloacetate. Orthophosphate + Oxaloacetate <=> H2O + Phosphoenolpyruvate + CO2 (R00345, EC 4.1.1.31). Catalysed by phosphoenolpyruvate carboxylase: ppc (MAALD49_10750).
2) Oxaloacetate <=> (S)-Malate. Reaction R00343. No gene is listed for this step.
3) (S)-Malate <=> Pyruvate + CO2. (S)-Malate + NADP+ <=> Pyruvate + CO2 + NADPH + H+ (R00216, EC 1.1.1.40). Catalysed by malate dehydrogenase (oxaloacetate-decarboxylating)(NADP+): MAALD49_08090.
4) Pyruvate <=> Phosphoenolpyruvate. Reaction R00206. No gene is listed for this step.

Further reactions:
  Pyruvate <=> Phosphoenolpyruvate. ATP + Pyruvate + H2O <=> AMP + Phosphoenolpyruvate + Orthophosphate (R00199, EC 2.7.9.2). Catalysed by pyruvate, water dikinase: ppsA (MAALD49_15410).
  Phosphoenolpyruvate => Pyruvate. ATP + Pyruvate <=> ADP + Phosphoenolpyruvate (R00200, EC 2.7.1.40). Catalysed by pyruvate kinase: MAALD49_01310, pykA (MAALD49_15930).
  Acetate <=> Acetyl adenylate. ATP + Acetate <=> Diphosphate + Acetyl adenylate (R00316, EC 6.2.1.1). Catalysed by acetyl-CoA synthetase: acsA (MAALD49_10910), MAALD49_12140.
  Acetyl adenylate <=> Acetyl-CoA. Acetyl adenylate + CoA <=> AMP + Acetyl-CoA (R00236, EC 6.2.1.1). Catalysed by acetyl-CoA synthetase: acsA, MAALD49_12140.
  Acetyl-CoA => Acetoacetyl-CoA. 2 Acetyl-CoA <=> CoA + Acetoacetyl-CoA (R00238, EC 2.3.1.9). Catalysed by acetyl-CoA C-acetyltransferase: ivdA (MAALD49_12550), fadI (MAALD49_14090), MAALD49_24420, MAALD49_26730, MAALD49_32150.
  Acetyl-CoA => (S)-Malate. (S)-Malate + CoA <=> Acetyl-CoA + H2O + Glyoxylate (R00472, EC 2.3.3.9). Catalysed by malate synthase: glcB (MAALD49_15780).
  Acetyl-CoA => Malonyl-CoA. ATP + Acetyl-CoA + HCO3- <=> ADP + Orthophosphate + Malonyl-CoA (R00742, EC 6.4.1.2). Catalysed by acetyl-CoA carboxylase, biotin carboxylase subunit: accC (MAALD49_34210); acetyl-CoA carboxylase carboxyl transferase subunit alpha: accA (MAALD49_24070); acetyl-CoA carboxylase carboxyl transferase subunit beta: accD (MAALD49_19070); acetyl-CoA carboxylase biotin carboxyl carrier protein: accB (MAALD49_34200).
  Acetyl-CoA => alpha-Isopropylmalate. alpha-Isopropylmalate + CoA <=> Acetyl-CoA + 3-Methyl-2-oxobutanoic acid + H2O (R01213, EC 2.3.3.13). Catalysed by 2-isopropylmalate synthase: leuA (MAALD49_08710), leuA-2 (MAALD49_17530).
  (R)-Lactate <=> Pyruvate. (R)-Lactate + NAD+ <=> Pyruvate + NADH + H+ (R00704, EC 1.1.1.28). Catalysed by D-lactate dehydrogenase: MAALD49_38650.
  Oxaloacetate <=> Phosphoenolpyruvate. ATP + Oxaloacetate <=> ADP + Phosphoenolpyruvate + CO2 (R00341, EC 4.1.1.49). Catalysed by phosphoenolpyruvate carboxykinase (ATP): pckA (MAALD49_37340).
  Phosphoenolpyruvate => Pyruvate. Nucleoside triphosphate + Pyruvate <=> NDP + Phosphoenolpyruvate (R02320, EC 2.7.1.40). Catalysed by pyruvate kinase: MAALD49_01310, pykA.
  Oxaloacetate => Pyruvate. Oxaloacetate + 2 Sodium cation <=> Pyruvate + CO2 + 2 Sodium cation (R12212, EC 7.2.4.2). Catalysed by oxaloacetate decarboxylase (Na+ extruding) subunit alpha: MAALD49_23510; oxaloacetate decarboxylase (Na+ extruding) subunit gamma: MAALD49_23520; carboxybiotin decarboxylase: oadB (MAALD49_23500).
  (S)-Malate <=> Fumarate. (S)-Malate <=> Fumarate + H2O (R01082, EC 4.2.1.2). Catalysed by fumarate hydratase, class I: MAALD49_13880; fumarate hydratase, class II: fumC (MAALD49_33470).
  (S)-Malate <=> Oxaloacetate. (S)-Malate + FAD <=> Oxaloacetate + FADH2 (R01257, EC 1.1.5.4). Catalysed by malate dehydrogenase (quinone): mqo (MAALD49_20870), mqo (MAALD49_33370).
  (S)-Lactate => Pyruvate. (S)-Lactate + 2 Ferricytochrome c <=> Pyruvate + 2 Ferrocytochrome c + 2 H+ (R00196, EC 1.1.2.3). Catalysed by L-lactate dehydrogenase (cytochrome): lldD (MAALD49_09990).
  Ethanol <=> Acetaldehyde. Ethanol + NADP+ <=> Acetaldehyde + NADPH + H+ (R00746, EC 1.1.1.2). Catalysed by alcohol dehydrogenase (NADP+): MAALD49_20900.
  Acetaldehyde <=> Acetyl-CoA. Acetaldehyde + CoA + NAD+ <=> Acetyl-CoA + NADH + H+ (R00228, EC 1.2.1.10). Catalysed by acetaldehyde dehydrogenase: mhpF (MAALD49_03520), mhpF (MAALD49_03870); acetaldehyde/propanal dehydrogenase: mhpF (MAALD49_03440).
  Acetaldehyde <=> Acetate. Acetaldehyde + NAD+ + H2O <=> Acetate + NADH + H+ (R00710, EC 1.2.1.3). Catalysed by aldehyde dehydrogenase (NAD+): putA (MAALD49_20340).
  Acetaldehyde <=> Acetate. Acetaldehyde + NADP+ + H2O <=> Acetate + NADPH + H+ (R00711, EC 1.2.1.-). Catalysed by aldehyde dehydrogenase: exaC (MAALD49_33580).
  Ethanol <=> Acetaldehyde. Ethanol + NAD+ <=> Acetaldehyde + NADH + H+ (R00754, EC 1.1.1.1). Catalysed by S-(hydroxymethyl)glutathione dehydrogenase / alcohol dehydrogenase: adhC (MAALD49_02700), frmA (MAALD49_40570).
  (R)-S-Lactoylglutathione => (R)-Lactate. (R)-S-Lactoylglutathione + H2O <=> Glutathione + (R)-Lactate (R01736, EC 3.1.2.6). Catalysed by hydroxyacylglutathione hydrolase: gloB (MAALD49_19270), MAALD49_24740.
  (R)-S-Lactoylglutathione <=> Methylglyoxal. (R)-S-Lactoylglutathione <=> Glutathione + Methylglyoxal (R02530, EC 4.4.1.5). Catalysed by lactoylglutathione lyase: MAALD49_25100, gloA (MAALD49_29990).
  Ethanol <=> Acetaldehyde. Ethanol + 2 Ferricytochrome c <=> 2 Ferrocytochrome c + Acetaldehyde + 2 H+ (R05198, EC 1.1.2.8). Catalysed by alcohol dehydrogenase (cytochrome c): MAALD49_33590, exaA (MAALD49_33620).

Other genes on the map:
  MAALD49_27920: hypothetical protein [K29029; EC 5.3.2.2]

Modules complete in this genome:
  Phosphate acetyltransferase-acetate kinase pathway, acetyl-CoA => acetate (M00579)
  Pyruvate oxidation, pyruvate => acetyl-CoA (M00307)
